Protoheme biosynthesis in Hucho hucho

Class: Porphyrin-containing compound metabolism. Proteins placed by automatic annotation (unreviewed entries).

Sub-pathway: protoheme from protoporphyrin-IX
Step 1 of 1: protoporphyrin ferrochelatase (EC 4.98.1.1). Genes: ENSHHUG00000018743.1 (A0A4W5LVR8)
  heme b + 2 H(+) = protoporphyrin IX + Fe(2+) [RHEA:22584]
